Organism: Aeromicrobium terrae. Proteins placed by automatic annotation (unreviewed entries).

Member. Genes: FHP06_01505 (A0A5C8NNT2)
  a CDP-1,2-diacyl-sn-glycerol + 1D-myo-inositol 3-phosphate = a 1,2-diacyl-sn-glycero-3-phospho-(1D-myo-inositol-3-phosphate) + CMP + H(+) [RHEA:60504]
  1,2-di-(9Z-octadecenoyl)-sn-glycero-3-cytidine-5'-diphosphate + 1D-myo-inositol 3-phosphate = 1,2-di-(9Z-octadecenoyl)-sn-glycero-3-phospho-(1D-myo-inositol-3-phosphate) + CMP + H(+) [RHEA:61216]

Pathway: phosphatidylinositol phosphate biosynthesis (phospholipid metabolism) in Aeromicrobium terrae.
